Protoporphyrin-IX biosynthesis in Elizabethkingia meningoseptica

Class: Porphyrin-containing compound metabolism. Proteins placed by automatic annotation (unreviewed entries).

Sub-pathway: 5-aminolevulinate from L-glutamyl-tRNA(Glu)
Step 1 of 2: glutamyl-tRNA reductase (EC 1.2.1.70). Genes: hemA (BMF97_17010, A0A1V3TWC3)
  (S)-4-amino-5-oxopentanoate + tRNA(Glu) + NADP(+) = L-glutamyl-tRNA(Glu) + NADPH + H(+) [RHEA:12344]
Step 2 of 2: glutamate-1-semialdehyde 2,1-aminomutase (EC 5.4.3.8). Genes: hemL (BMF97_02060, A0A1V3U589)
  (S)-4-amino-5-oxopentanoate = 5-aminolevulinate [RHEA:14265]

Sub-pathway: coproporphyrinogen-III from 5-aminolevulinate
Step 1 of 4: porphobilinogen synthase (EC 4.2.1.24). Genes: BMF97_01845 (A0A1V3U4S8)
  2 5-aminolevulinate = porphobilinogen + 2 H2O + H(+) [RHEA:24064]
Step 4 of 4: uroporphyrinogen decarboxylase (EC 4.1.1.37). Genes: hemE (BMF97_17025, A0A1T3F593)
  uroporphyrinogen III + 4 H(+) = coproporphyrinogen III + 4 CO2 [RHEA:19865]

Sub-pathway: protoporphyrinogen-IX from coproporphyrinogen-III (AdoMet route)
Step 1 of 1: coproporphyrinogen dehydrogenase (EC 1.3.98.3). Genes: BMF97_07785 (A0A1V3U173)
  coproporphyrinogen III + 2 S-adenosyl-L-methionine = protoporphyrinogen IX + 2 5'-deoxyadenosine + 2 L-methionine + 2 CO2 [RHEA:15425]

Sub-pathway: protoporphyrin-IX from protoporphyrinogen-IX
Step 1 of 1. Genes: BMF97_05515 (A0A1T3K910)
  protoporphyrinogen IX + 3 A = protoporphyrin IX + 3 AH2 [RHEA:62000]
